Terpenoid biosynthesis in Exserohilum turcica Et28A

Class: Secondary metabolite biosynthesis. Proteins placed by automatic annotation (unreviewed entries).

Other members. Genes: SETTUDRAFT_169552 (R0JXW4)
